Organism: Chlorocebus sabaeus
Source: Rat Genome Database Pathway Ontology annotations
Evidence codes: ISO sequence orthology

Genes annotated directly: ISO from SMPDB (59):
ABCC8, ABCC9, ADRB1, AGTR1, ATP1A1, ATP1A2, ATP1A3, ATP1A4, ATP1B1, ATP1B2, ATP1B3, ATP1B4, ATP2A2, CACNA1C, CACNA1G, CACNA1H, CACNA2D2, CACNB1, CALM1, CHRM2, DLG1, FXYD2, HCN4, ITPR1, KCNA5,
KCND3, KCNE1, KCNE2, KCNH2, KCNIP2, KCNJ11, KCNJ2, KCNJ3, KCNJ4, KCNJ5, KCNJ8, KCNK1, KCNQ1, MYLK, PLCB1, PLN, PRKACA, PRKAR1A, RYR2, SCN5A, SLC8A1, SNTA1, SNTB1, SNTB2, TNNC1,
TNNC2, TNNI1, TNNI2, TNNI3, TNNT1, TNNT2, TNNT3, TPM1, TPM2

Pathway: ibutilide pharmacodynamics pathway
The pathway of ibutilide-target interaction and of the biochemical or physiological responses to drug. The drug is an antiarrhythmic agent. Genetic variations can cause differences in the response of the organism to the drug.
Identifier: PW:0001990
Parent terms: is a ibutilide drug pathway
